Miscellaneous in Stenotrophomonas maltophilia Ab55555
Subsystem of AGORA2 Stenotrophomonas maltophilia Ab55555, a genome-scale metabolic model of Stenotrophomonas maltophilia Ab55555, version 2.01. It holds 16 reactions and 35 genes.

1. alpha-amino acid:NADP+ oxidoreductase (deaminating) (AAMNAOR)
   alpha-Amino acid + Water + Nicotinamide adenine dinucleotide phosphate <-> 2-Oxocarboxylate + Nicotinamide adenine dinucleotide phosphate - reduced + Ammonium  (cytosol)
   Genes: K7574_RS15290 or A1OC_RS05900

2. L-amino-aicd:NAD+ oxidoreductase (deaminating) (LAAOR)
   Water + L-2-Amino acid + Nicotinamide adenine dinucleotide <-> 2-Oxocarboxylate + Nicotinamide adenine dinucleotide - reduced + Ammonium  (cytosol)
   Genes: K7574_RS15290 or A1OC_RS05900

3. Amide hydrolase (AMDH)
   Amide + Water <-> R total + Ammonium  (cytosol)
   Genes: (WP_005410367.1 or A1OC_RS06965) or (A1OC_RS11605 or WP_005409415.1) or A1OC_RS12215

4. cyclic 2,3-diphosphoglycerate synthase (CSDPGS)
   2,3-bisphosphonato-D-glycerate(5-) + ATP + proton <-> ADP + Cyclic 2,3-bisphospho-D-glycerate + hydrogenphosphate  (cytosol)
   Genes: ispF or A1OC_RS13540

5. D-Glyceraldehyde 3-phosphate phosphatase (GLYALDPP)
   L-arginine + Glyceraldehyde 3-phosphate <-> proton + L-N2-(2-Carboxyethyl)arginine + hydrogenphosphate  (cytosol)
   Genes: A1OC_RS16870 or WP_005408397.1

6. Carboxylic Acid Dissociation (H2CO3D), EC 4.2.1.1
   Carbon dioxide + Water <-> proton + Bicarbonate  (cytosol)
   Genes: WP_005410235.1 or A1OC_RS07635

7. Peptidylproline Cis-Trans-Isomerase (HMR_9492), EC 5.2.1.8
   Peptidylproline-(Omega=0) <-> Peptidylproline-(Omega=180)  (cytosol)
   Genes: K7574_RS04525 or K7574_RS06975

8. alcohol:NAD+ oxidoreductase (OHNADOR)
   2-Hydroxymethylnaphthalene + Nicotinamide adenine dinucleotide <-> 2-Naphthaldehyde + proton + Nicotinamide adenine dinucleotide - reduced  (cytosol)
   Genes: WP_005411017.1 or WP_005409971.1 or A1OC_RS00040 or WP_005409038.1 or A1OC_RS03720 or A1OC_RS19860 or acuI

9. alcohol:NAD+ oxidoreductase (OHOR)
   1-Hydroxymethylnaphthalene + Nicotinamide adenine dinucleotide <-> 1-Naphthaldehyde + proton + Nicotinamide adenine dinucleotide - reduced  (cytosol)
   Genes: WP_005409038.1 or A1OC_RS03720 or WP_005411017.1 or WP_005409971.1 or A1OC_RS00040 or A1OC_RS19860 or acuI

10. NAD+:peptide-diphthamide N-(ADP-D-ribosyl)transferase (PDT)
   Nicotinamide adenine dinucleotide + Peptide diphthamide <-> proton + Nicotinamide + Peptide N-(ADP-D-ribosyl)diphthamide  (cytosol)
   Genes: A1OC_RS04325 or A1OC_RS18240

11. primary_alcohol:NAD+ oxidoreductase (POHNADOR)
   Primary alcohol + Nicotinamide adenine dinucleotide <-> Aldehyde + proton + Nicotinamide adenine dinucleotide - reduced  (cytosol)
   Genes: acuI or A1OC_RS19860 or WP_005409038.1 or A1OC_RS03720 or WP_005411017.1 or A1OC_RS00040 or WP_005409971.1

12. Aldehyde:oxygen oxidoreductase (ALDOR)
   Aldehyde + Water + O2 -> R total + Hydrogen peroxide + proton  (cytosol)
   Genes: WP_005408370.1

13. [Acetyl-CoA carboxylase] phosphate phosphohydrolase (PPH)
   [Acetyl-CoA carboxylase] phosphate + Water <-> [Acetyl-CoA carboxylase] + proton + hydrogenphosphate  (cytosol)
   Genes: WP_005411633.1 or WP_032966126.1 or WP_003107241.1 or WP_032966096.1

14. Peroxidase (Multiple Substrates) (PRDX), EC 1.11.1.21, 1.11.1.6, 1.11.1.7
   Hydrogen peroxide + methanol -> formaldehyde + 2 Water  (cytosol)
   Genes: (A1OC_RS05645 or WP_005407735.1 or A1OC_RS15850 or A1OC_RS20430 or WP_005408605.1) or WP_005407611.1

15. Secondary_alcohol:NAD+ oxidoreductase (SOHOR)
   Secondary alcohol + Nicotinamide adenine dinucleotide <-> proton + Ketone + Nicotinamide adenine dinucleotide - reduced  (cytosol)
   Genes: WP_005409971.1 or A1OC_RS00040 or WP_005411017.1 or A1OC_RS03720 or WP_005409038.1 or A1OC_RS19860 or acuI

16. (S)-Methylmalonate Semialdehyde:Oxygen Oxidoreductase Valine, Leucine And Isoleucine Degradation (r0644), EC 1.2.3.1
   Methylmalonate + Hydrogen peroxide + proton <-> 2-methyl-3-oxopropanoate + Water + O2  (cytosol)
   Genes: WP_005408370.1

Genes: K7574_RS15290, A1OC_RS05900, WP_005408370.1, WP_005410367.1, A1OC_RS06965, A1OC_RS11605, WP_005409415.1, A1OC_RS12215, ispF, A1OC_RS13540, A1OC_RS16870, WP_005408397.1, WP_005410235.1, A1OC_RS07635, K7574_RS04525, K7574_RS06975, WP_005411017.1, WP_005409971.1, A1OC_RS00040, WP_005409038.1, A1OC_RS03720, A1OC_RS19860, acuI, A1OC_RS04325, A1OC_RS18240, WP_005411633.1, WP_032966126.1, WP_003107241.1, WP_032966096.1, A1OC_RS05645, WP_005407735.1, A1OC_RS15850, A1OC_RS20430, WP_005408605.1, WP_005407611.1